L-methionine biosynthesis via de novo pathway in Anaerostipes caccae L1-92

Class: Amino-acid biosynthesis. Proteins placed by automatic annotation (unreviewed entries).

Sub-pathway: L-homoserine from L-aspartate
Step 1 of 3: aspartate kinase (EC 2.7.2.4). Genes: ANACAC_01356 (B0MCR4), ANACAC_03244 (B0MH07)
  L-aspartate + ATP = 4-phospho-L-aspartate + ADP [RHEA:23776]
Step 3 of 3: homoserine dehydrogenase (EC 1.1.1.3). Genes: ANACAC_01095 (B0MBS4), ANACAC_03242 (B0MH05)
  L-homoserine + NADP(+) = L-aspartate 4-semialdehyde + NADPH + H(+) [RHEA:15761]

Sub-pathway: L-methionine from L-homocysteine (MetH route)
Step 1 of 1: methionine synthase (EC 2.1.1.13). Genes: ANACAC_01989 (B0MEJ4)
  (6S)-5-methyl-5,6,7,8-tetrahydrofolate + L-homocysteine = (6S)-5,6,7,8-tetrahydrofolate + L-methionine [RHEA:11172]

Sub-pathway: O-acetyl-L-homoserine from L-homoserine
Step 1 of 1: homoserine O-acetyltransferase (EC 2.3.1.31). Genes: metA (ANACAC_00576, B0MAK1)
  L-homoserine + acetyl-CoA = O-acetyl-L-homoserine + CoA [RHEA:13701]
